Amino acids and related molecules in Cesiribacter andamanensis AMV16
Subsystem of EMBL GEMs Cesiribacter andamanensis AMV16, a genome-scale metabolic model of Cesiribacter andamanensis AMV16. It holds 13 reactions and 9 genes.
The model file names no subsystems; reactions are grouped by the subsystem or pathway that their identifiers have in BiGG, VMH, KEGG or MetaCyc, so a group may be only a fragment of its pathway.

1. Tetrahydrodipicolinate acetyltransferase, EC 2.3.1.-, 2.3.1.89
   Acetyl-CoA + H2O + 2,3,4,5-Tetrahydrodipicolinate => Coenzyme A + N Acetyl L 2 amino 6 oxopimelate  (cytosol)
   Genes: WP_009196791.1

2. Acetyl L L diaminopimelate aminotransferase
   L-Glutamate + N Acetyl L 2 amino 6 oxopimelate => 2-Oxoglutarate + N6 Acetyl LL 2 6 diaminopimelate  (cytosol)

3. N6 acetyl LL 2 6 diaminoheptanedioate amidohydrolase
   H2O + N6 Acetyl LL 2 6 diaminopimelate <=> LL-2,6-Diaminoheptanedioate + Acetate  (cytosol)
   Genes: WP_009193483.1

4. Dihydroxy acid dehydratase  2 3 dihydroxy 3 methylpentanoate
   (R)-2,3-Dihydroxy-3-methylpentanoate => H2O + R 2 Oxo 3 methylpentanoate  (cytosol)

5. Isoleucine dehydrogenase, EC 1.4.1.20, 1.4.1.9
   H2O + L-Isoleucine + Nicotinamide adenine dinucleotide <=> H+ + Nicotinamide adenine dinucleotide - reduced + Ammonium + R 2 Oxo 3 methylpentanoate  (cytosol)
   Genes: WP_009196024.1

6. Gamma glutamyltransferase, EC 3.4.19, 3.4.19.13
   Reduced glutathione + H2O <=> Cys-Gly + L-Glutamate  (extracellular space)
   Genes: WP_009196075.1

7. Imidazole glycerol 3 phosphate synthase, EC 2.4.2.-, 4.1.3.-, 4.3.2.
   L-Glutamine + 5-[(5-phospho-1-deoxyribulos-1-ylamino)methylideneamino]-1-(5-phosphoribosyl)imidazole-4-carboxamide => 5-Amino-1-(5-Phospho-D-ribosyl)imidazole-4-carboxamide + D-erythro-1-(Imidazol-4-yl)glycerol 3-phosphate + L-Glutamate + 2 H+  (cytosol)
   Genes: WP_009194876.1

8. Imidazolonepropionase, EC 3.5.2, 3.5.2.7
   H2O + 4-Imidazolone-5-propanoate => N-Formimidoyl-L-glutamate  (cytosol)
   Genes: WP_009196638.1

9. Phosphoribosyl AMP cyclohydrolase, EC 3.5.4.19
   H+ + H2O + 1-(5-Phosphoribosyl)-AMP => 1-(5-Phosphoribosyl)-5-[(5-phosphoribosylamino)methylideneamino]imidazole-4-carboxamide  (cytosol)
   Genes: WP_009194877.1

10. O succinylhomoserine lyase  methanethiol, EC 4.2.99.9
   O-Succinyl-L-homoserine + Methanethiol => H+ + L-Methionine + Succinate  (cytosol)

11. L methionine S oxide reductase  H2O2
   Hydrogen peroxide + L-Methionine => H2O + L Methionine S oxide  (cytosol)
   Genes: WP_009195360.1

12. L methionine S oxide reductase  trdrd, EC 1.8.4.13, 1.8.4.14
   Reduced thioredoxin + L Methionine S oxide => H2O + L-Methionine + Oxidized thioredoxin  (cytosol)
   Genes: WP_009195360.1

13. Tryptophanase  L cysteine, EC 4.4.1.1, 4.4.1.28, 4.4.1.8
   L-Cysteine + H2O => H+ + Hydrogen sulfide + Ammonium + Pyruvate  (cytosol)
   Genes: WP_009196602.1

Genes: WP_009193483.1, WP_009196791.1, WP_009196075.1, WP_009194876.1, WP_009196024.1, WP_009196638.1, WP_009195360.1, WP_009194877.1, WP_009196602.1